One subsystem of EMBL GEMs Deinococcus deserti VCD115, a genome-scale metabolic model of Deinococcus deserti VCD115: 94 reactions and 52 genes.
The model file names no subsystems; reactions are grouped by the subsystem or pathway that their identifiers have in BiGG, VMH, KEGG or MetaCyc, so a group may be only a fragment of its pathway.

- 1,2-Diacyl-sn-glycerol (didodecanoyl, n-C12:0) [periplasm] -> 1,2-Diacyl-sn-glycerol (didodecanoyl, n-C12:0) [cytosol]. 1,2 diacylglycerol transport via flipping (periplasm to cytoplasm, n-C12:0), no gene assigned.
- 1,2-Diacyl-sn-glycerol (ditetradecanoyl, n-C14:0) [periplasm] -> 1,2-Diacyl-sn-glycerol (ditetradecanoyl, n-C14:0) [cytosol]. 1,2 diacylglycerol transport via flipping (periplasm to cytoplasm, n-C14:0), no gene assigned.
- 1,2-Diacyl-sn-glycerol (dioctadecanoyl, n-C18:0) [periplasm] -> 1,2-Diacyl-sn-glycerol (dioctadecanoyl, n-C18:0) [cytosol]. 1,2 diacylglycerol transport via flipping (periplasm to cytoplasm, n-C18:0), no gene assigned.
- 1,2-Diacyl-sn-glycerol (dioctadec-11-enoyl, n-C18:1) [periplasm] -> 1,2-Diacyl-sn-glycerol (dioctadec-11-enoyl, n-C18:1) [cytosol]. 1,2 diacylglycerol transport via flipping (periplasm to cytoplasm, n-C18:1), no gene assigned.
- 2-Acyl-sn-glycero-3-phosphoethanolamine (n-C12:0) [periplasm] -> 2-Acyl-sn-glycero-3-phosphoethanolamine (n-C12:0) [cytosol]. 2-Acyl-sn-glycero-3-phosphoethanolamine (n-C12:0) transporter via facilitated diffusion (periplasm), no gene assigned.
- 2-Acyl-sn-glycero-3-phosphoethanolamine (n-C14:0) [periplasm] -> 2-Acyl-sn-glycero-3-phosphoethanolamine (n-C14:0) [cytosol]. 2-Acyl-sn-glycero-3-phosphoethanolamine (n-C14:0) transporter via facilitated diffusion (periplasm), no gene assigned.
- 2-Acyl-sn-glycero-3-phosphoethanolamine (n-C14:1) [periplasm] -> 2-Acyl-sn-glycero-3-phosphoethanolamine (n-C14:1) [cytosol]. 2-Acyl-sn-glycero-3-phosphoethanolamine (n-C14:1) transporter via facilitated diffusion (periplasm), no gene assigned.
- 2-Acyl-sn-glycero-3-phosphoethanolamine (n-C16:0) [periplasm] -> 2-Acyl-sn-glycero-3-phosphoethanolamine (n-C16:0) [cytosol]. 2-Acyl-sn-glycero-3-phosphoethanolamine (n-C16:0) transporter via facilitated diffusion (periplasm), no gene assigned.
- 2-Acyl-sn-glycero-3-phosphoethanolamine (n-C16:1) [periplasm] -> 2-Acyl-sn-glycero-3-phosphoethanolamine (n-C16:1) [cytosol]. 2-Acyl-sn-glycero-3-phosphoethanolamine (n-C16:1) transporter via facilitated diffusion (periplasm), no gene assigned.
- 2-Acyl-sn-glycero-3-phosphoethanolamine (n-C18:0) [periplasm] -> 2-Acyl-sn-glycero-3-phosphoethanolamine (n-C18:0) [cytosol]. 2-Acyl-sn-glycero-3-phosphoethanolamine (n-C18:0) transporter via facilitated diffusion (periplasm), no gene assigned.
- 2-Acyl-sn-glycero-3-phosphoethanolamine (n-C18:1) [periplasm] -> 2-Acyl-sn-glycero-3-phosphoethanolamine (n-C18:1) [cytosol]. 2-Acyl-sn-glycero-3-phosphoethanolamine (n-C18:1) transporter via facilitated diffusion (periplasm), no gene assigned.
- 2-Acyl-sn-glycero-3-phosphoglycerol (n-C12:0) [periplasm] -> 2-Acyl-sn-glycero-3-phosphoglycerol (n-C12:0) [cytosol]. 2-Acyl-sn-glycero-3-phosphoglycerol (n-C12:0) transporter via facilitated diffusion (periplasm), no gene assigned.
- 2-Acyl-sn-glycero-3-phosphoglycerol (n-C16:0) [periplasm] -> 2-Acyl-sn-glycero-3-phosphoglycerol (n-C16:0) [cytosol]. 2-Acyl-sn-glycero-3-phosphoglycerol (n-C16:0) transporter via facilitated diffusion (periplasm), no gene assigned.
- H+ [periplasm] + 2-Dehydro-D-gluconate [periplasm] -> H+ [cytosol] + 2-Dehydro-D-gluconate [cytosol]. 2DHGLCNkt tpp, no gene assigned.
- 2-Oxobutanoate [cytosol] + H+ [cytosol] -> H+ [periplasm] + 2-Oxobutanoate [periplasm]. 2-oxobutanoate transport out via proton symport (periplasm), no gene assigned.
- H+ [periplasm] + 3-Oxoadipate [periplasm] <-> H+ [cytosol] + 3-Oxoadipate [cytosol]. 3OXOADPt LPAREN pp RPAREN, no gene assigned.
- H+ [periplasm] + 4-Hydroxyphenylacetate [periplasm] -> H+ [cytosol] + 4-Hydroxyphenylacetate [cytosol]. 4 hydroxyphenylacetate transport in via proton symport periplasm, encoded by WP_012695158.1.
- O-Acetyl-L-serine [cytosol] -> O-Acetyl-L-serine [periplasm]. O-Acetyl-L-serine export via facilitated transport, encoded by WP_012692685.1.
- Acetate [periplasm] + H+ [periplasm] <-> Acetate [cytosol] + H+ [cytosol]. Acetate reversible transport via proton symport (periplasm), encoded by WP_012694188.1.
- Adenosine [periplasm] + H+ [periplasm] <-> Adenosine [cytosol] + H+ [cytosol]. Adenosine transport in via proton symport (periplasm), no gene assigned.
- ATP [cytosol] + H2O [cytosol] + D-Alanyl-D-alanine [periplasm] -> ADP [cytosol] + D-Alanyl-D-alanine [cytosol] + H+ [cytosol] + Phosphate [cytosol]. D-alanyl-D-alanine (DalaDala) transport via ABC system (periplasm), encoded by (WP_012693030.1 and WP_012693031.1 and WP_012694716.1 and WP_012694864.1 and WP_012694865.1) or (WP_012693030.1 and WP_012693031.1 and WP_012694864.1 and WP_012694865.1 and WP_012695054.1).
- L-Aspartate [periplasm] + 2 H+ [periplasm] -> L-Aspartate [cytosol] + 2 H+ [cytosol]. Aspartate transport via proton symport (2 H) (periplasm), encoded by WP_012694188.1.
- H+ [periplasm] + Benzoate [periplasm] -> H+ [cytosol] + Benzoate [cytosol]. Benzoate transport in via proton symport (periplasm), encoded by WP_012694188.1.
- ATP [cytosol] + H2O [cytosol] + Cys-Gly [periplasm] -> ADP [cytosol] + Cys-Gly [cytosol] + H+ [cytosol] + Phosphate [cytosol]. L-Cysteinylglycine (Cys-Gly) transport via ABC system (periplasm), encoded by (WP_012693030.1 and WP_012693031.1 and WP_012694716.1 and WP_012694864.1 and WP_012694865.1) or (WP_012693030.1 and WP_012693031.1 and WP_012694864.1 and WP_012694865.1 and WP_012695054.1).
- ATP [cytosol] + H2O [cytosol] + Choline [periplasm] -> ADP [cytosol] + Choline [cytosol] + H+ [cytosol] + Phosphate [cytosol]. Choline transport via ABC system (periplasm), encoded by WP_012691937.1 and WP_012691938.1 and WP_012691939.1 and WP_012691940.1.
- Deoxyadenosine [periplasm] + H+ [periplasm] -> Deoxyadenosine [cytosol] + H+ [cytosol]. Deoxyadenosine transport in via proton symport (periplasm), no gene assigned.
- D-Alanine [periplasm] + H+ [periplasm] -> D-Alanine [cytosol] + H+ [cytosol]. D-alanine transport in via proton symport (periplasm), no gene assigned.
- H+ [periplasm] + D Arabinose [cytosol] -> H+ [cytosol] + D Arabinose [periplasm]. D-arabinose transport via proton antiport (periplasm), encoded by WP_012695313.1.
- Deoxycytidine [periplasm] + H+ [periplasm] -> Deoxycytidine [cytosol] + H+ [cytosol]. Deoxycytidine transport in via proton symport (periplasm), no gene assigned.
- Deoxyguanosine [periplasm] + H+ [periplasm] -> Deoxyguanosine [cytosol] + H+ [cytosol]. Deoxyguanosine transport in via proton symport (periplasm), no gene assigned.
- GTP [cytosol] + H2O [cytosol] + Fe2+ [periplasm] -> Fe2+ [cytosol] + GDP [cytosol] + H+ [cytosol] + Phosphate [cytosol]. Iron (II) transport via ABC system (GTP) (periplasm), encoded by WP_012692515.1.
- GTP [cytosol] + H2O [cytosol] + Fe3+ [periplasm] -> Fe3+ [cytosol] + GDP [cytosol] + H+ [cytosol] + Phosphate [cytosol]. Iron (III) transport via ABC system (GTP) (periplasm), encoded by WP_012692515.1.
- D-Fructuronate [periplasm] + H+ [periplasm] <-> D-Fructuronate [cytosol] + H+ [cytosol]. D-fructuronate transport via proton symport, reversible (periplasm), no gene assigned.
- Fumarate [periplasm] + 2 H+ [periplasm] -> Fumarate [cytosol] + 2 H+ [cytosol]. Fumarate transport via proton symport (2 H) (periplasm), encoded by WP_012694188.1.
- Succinate [cytosol] + Fumarate [periplasm] <-> Fumarate [cytosol] + Succinate [periplasm]. Succinate:fumarate antiporter (periplasm), no gene assigned.
- 2 H+ [periplasm] + Succinate [periplasm] -> 2 H+ [cytosol] + Succinate [cytosol]. Succinate transport via proton symport (2 H) (periplasm), encoded by WP_012694188.1.
- ATP [cytosol] + H2O [cytosol] + Glycerophosphoglycerol [periplasm] -> ADP [cytosol] + Glycerophosphoglycerol [cytosol] + H+ [cytosol] + Phosphate [cytosol]. Sn-glycerol-3-phosphoglycerol transport via ABC system (periplasm), no gene assigned.
- ATP [cytosol] + H2O [cytosol] + D-Galactose [periplasm] -> ADP [cytosol] + D-Galactose [cytosol] + H+ [cytosol] + Phosphate [cytosol]. D-galactose transport via ABC system (periplasm) (EC 3.6.3.17), encoded by WP_012692768.1 and WP_012695095.1 and WP_012695096.1.
- ATP [cytosol] + H2O [cytosol] + D-Glucose [periplasm] -> ADP [cytosol] + D-Glucose [cytosol] + H+ [cytosol] + Phosphate [cytosol]. D-glucose transport via ABC system (periplasm) (EC 3.6.3.17), encoded by WP_012692464.1 and WP_012692465.1 and WP_012692466.1 and WP_012692752.1.
- Phosphate [cytosol] + Glycerol 3-phosphate [periplasm] -> Glycerol 3-phosphate [cytosol] + Phosphate [periplasm]. Glycerol-3-phosphate : phosphate antiporter (periplasm), no gene assigned.
- Glycerol [cytosol] <-> Glycerol [periplasm]. Glycerol transport via channel (periplasm), spontaneous (no gene).
- Guanosine [periplasm] + H+ [periplasm] -> Guanosine [cytosol] + H+ [cytosol]. Guanosine transport in via proton symport (periplasm), no gene assigned.
- H2O [periplasm] <-> H2O [cytosol]. H2O transport via diffusion (periplasm), encoded by WP_012694727.1 or WP_012695081.1 (can also be spontaneous).
- H2 [periplasm] <-> H2 [cytosol]. Hydrogen transport diffusion (periplasm), spontaneous (no gene).
- 3-hydroxycinnamic acid [periplasm] + H+ [periplasm] <-> 3-hydroxycinnamic acid [cytosol] + H+ [cytosol]. 3-hydroxycinnamic acid transport via proton symport, reversible (periplasm), encoded by WP_012694962.1.
- H+ [periplasm] + Hexanoate (n-C6:0) [periplasm] <-> H+ [cytosol] + Hexanoate (n-C6:0) [cytosol]. Hexanoate transport via proton symport, reversible (periplasm), no gene assigned.
- ATP [cytosol] + H2O [cytosol] + L-Isoleucine [periplasm] -> ADP [cytosol] + H+ [cytosol] + L-Isoleucine [cytosol] + Phosphate [cytosol]. L-isoleucine transport via ABC system (periplasm), encoded by (WP_012692433.1 and WP_012693301.1 and WP_012693302.1 and WP_012693304.1 and WP_012693554.1) or (WP_012692433.1 and WP_012693302.1 and WP_012693304.1 and WP_012693554.1 and WP_012693797.1) or (WP_012692678.1 and WP_012693255.1 and WP_012693301.1 and WP_012693302.1 and WP_012693517.1) or (WP_012692679.1 and WP_012692681.1 and WP_012693516.1 and WP_012693517.1 and WP_012693554.1) or (WP_012692679.1 and WP_012693301.1 and WP_012693302.1 and WP_012693554.1 and WP_012693556.1) or (WP_012692679.1 and WP_012693305.1 and WP_012693518.1 and WP_012694184.1 and WP_012695141.1) or (WP_012692681.1 and WP_012693301.1 and WP_012693304.1 and WP_012693517.1 and WP_012693554.1) or (WP_012693301.1 and WP_012693302.1 and WP_012693304.1 and WP_012693517.1 and WP_012693554.1) or (WP_012693301.1 and WP_012693302.1 and WP_012693304.1 and WP_012693554.1 and WP_012693556.1) or (WP_012693302.1 and WP_012693304.1 and WP_012693517.1 and WP_012693536.1 and WP_012695142.1) or (WP_012693302.1 and WP_012693304.1 and WP_012693517.1 and WP_012693554.1 and WP_012693797.1) or (WP_012693302.1 and WP_012693304.1 and WP_012693554.1 and WP_012693556.1 and WP_012693797.1).
- Lactose [cytosol] + H+ [periplasm] -> H+ [cytosol] + Lactose [periplasm]. Lactose transport via proton aniport (periplasm), encoded by WP_012695195.1.
- ATP [cytosol] + H2O [cytosol] + L-Leucine [periplasm] -> ADP [cytosol] + H+ [cytosol] + L-Leucine [cytosol] + Phosphate [cytosol]. L-leucine transport via ABC system (periplasm), encoded by (WP_012692679.1 and WP_012692681.1 and WP_012693517.1 and WP_012693554.1) or (WP_012692433.1 and WP_012693301.1 and WP_012693302.1 and WP_012693304.1 and WP_012693554.1) or (WP_012692433.1 and WP_012693302.1 and WP_012693304.1 and WP_012693516.1 and WP_012693554.1) or (WP_012692433.1 and WP_012693302.1 and WP_012693304.1 and WP_012693554.1 and WP_012693797.1) or (WP_012692678.1 and WP_012693255.1 and WP_012693301.1 and WP_012693302.1 and WP_012693517.1) or (WP_012692679.1 and WP_012692681.1 and WP_012693516.1 and WP_012693517.1 and WP_012693554.1) or (WP_012692679.1 and WP_012693301.1 and WP_012693302.1 and WP_012693554.1 and WP_012693556.1) or (WP_012692679.1 and WP_012693302.1 and WP_012693516.1 and WP_012693554.1 and WP_012693556.1) or (WP_012692679.1 and WP_012693305.1 and WP_012693518.1 and WP_012694184.1 and WP_012695141.1) or (WP_012692681.1 and WP_012693301.1 and WP_012693304.1 and WP_012693517.1 and WP_012693554.1) or (WP_012692681.1 and WP_012693304.1 and WP_012693517.1 and WP_012693554.1 and WP_012693797.1) or (WP_012693301.1 and WP_012693302.1 and WP_012693304.1 and WP_012693517.1 and WP_012693554.1) or (WP_012693301.1 and WP_012693302.1 and WP_012693304.1 and WP_012693554.1 and WP_012693556.1) or (WP_012693302.1 and WP_012693304.1 and WP_012693516.1 and WP_012693517.1 and WP_012693554.1) or (WP_012693302.1 and WP_012693304.1 and WP_012693516.1 and WP_012693554.1 and WP_012693556.1) or (WP_012693302.1 and WP_012693304.1 and WP_012693517.1 and WP_012693536.1 and WP_012695142.1) or (WP_012693302.1 and WP_012693304.1 and WP_012693517.1 and WP_012693554.1 and WP_012693797.1) or (WP_012693302.1 and WP_012693304.1 and WP_012693554.1 and WP_012693556.1 and WP_012693797.1).
- 2 H+ [periplasm] + D-Malate [periplasm] -> 2 H+ [cytosol] + D-Malate [cytosol]. D-Malate transport via proton symport (2 H) (periplasm), encoded by WP_012694188.1.
- 2 H+ [periplasm] + L-Malate [periplasm] -> 2 H+ [cytosol] + L-Malate [cytosol]. Malate transport via proton symport (2 H) (periplasm), encoded by WP_012694188.1.
- H+ [periplasm] + Nitrate [periplasm] -> H+ [cytosol] + Nitrate [cytosol]. Nitrate transport in via proton symport (periplasm), encoded by WP_012693923.1.
- 2 H+ [periplasm] + Oxaloacetate [periplasm] -> 2 H+ [cytosol] + Oxaloacetate [cytosol]. Oxaloacetate transport via proton symport 2 H  periplasm, encoded by WP_012692852.1 or WP_012694188.1.
- 2 H+ [periplasm] + Orotate [periplasm] -> 2 H+ [cytosol] + Orotate [cytosol]. Orotate transport via proton symport (2 H) (periplasm), encoded by WP_012694188.1.
- ATP [cytosol] + H2O [cytosol] + 1,2-didodecanoyl-sn-glycerol 3-phosphate [cytosol] -> ADP [cytosol] + H+ [cytosol] + Phosphate [cytosol] + 1,2-didodecanoyl-sn-glycerol 3-phosphate [periplasm]. Phosphatidate transport via ABC system (n-C12:0, periplasm), encoded by WP_012691967.1 or WP_012692580.1.
- ATP [cytosol] + H2O [cytosol] + 1,2-ditetradecanoyl-sn-glycerol 3-phosphate [cytosol] -> ADP [cytosol] + H+ [cytosol] + Phosphate [cytosol] + 1,2-ditetradecanoyl-sn-glycerol 3-phosphate [periplasm]. Phosphatidate transport via ABC system (n-C14:0, periplasm), encoded by WP_012691967.1 or WP_012692580.1.
- ATP [cytosol] + H2O [cytosol] + 1,2-ditetradec-7-enoyl-sn-glycerol 3-phosphate [cytosol] -> ADP [cytosol] + H+ [cytosol] + Phosphate [cytosol] + 1,2-ditetradec-7-enoyl-sn-glycerol 3-phosphate [periplasm]. Phosphatidate transport via ABC system (n-C14:1, periplasm), encoded by WP_012691967.1 or WP_012692580.1.
- ATP [cytosol] + H2O [cytosol] + 1,2-dihexadecanoyl-sn-glycerol 3-phosphate [cytosol] -> ADP [cytosol] + H+ [cytosol] + Phosphate [cytosol] + 1,2-dihexadecanoyl-sn-glycerol 3-phosphate [periplasm]. Phosphatidate transport via ABC system (n-C16:0, periplasm), encoded by WP_012691967.1 or WP_012692580.1.
- ATP [cytosol] + H2O [cytosol] + 1,2-dihexadec-9-enoyl-sn-glycerol 3-phosphate [cytosol] -> ADP [cytosol] + H+ [cytosol] + Phosphate [cytosol] + 1,2-dihexadec-9-enoyl-sn-glycerol 3-phosphate [periplasm]. Phosphatidate transport via ABC system (n-C16:1, periplasm), encoded by WP_012691967.1 or WP_012692580.1.
- ATP [cytosol] + H2O [cytosol] + 1,2-dioctadecanoyl-sn-glycerol 3-phosphate [cytosol] -> ADP [cytosol] + H+ [cytosol] + Phosphate [cytosol] + 1,2-dioctadecanoyl-sn-glycerol 3-phosphate [periplasm]. Phosphatidate transport via ABC system (n-C18:0, periplasm), encoded by WP_012691967.1 or WP_012692580.1.
- ATP [cytosol] + H2O [cytosol] + 1,2-dioctadec-11-enoyl-sn-glycerol 3-phosphate [cytosol] -> ADP [cytosol] + H+ [cytosol] + Phosphate [cytosol] + 1,2-dioctadec-11-enoyl-sn-glycerol 3-phosphate [periplasm]. Phosphatidate transport via ABC system (n-C18:1, periplasm), encoded by WP_012691967.1 or WP_012692580.1.
- Sodium [periplasm] + Phenylacetic acid [periplasm] <-> Sodium [cytosol] + Phenylacetic acid [cytosol]. Phenylacetic acid transport via sodium symport MSF, no gene assigned.
- ATP [cytosol] + H2O [cytosol] + Phosphatidylethanolamine (didodecanoyl, n-C12:0) [cytosol] -> ADP [cytosol] + H+ [cytosol] + Phosphate [cytosol] + Phosphatidylethanolamine (didodecanoyl, n-C12:0) [periplasm]. Phosphatidylethanolamine transport via ABC system (n-C12:0, periplasm), encoded by WP_012691967.1 or WP_012692580.1.
- ATP [cytosol] + H2O [cytosol] + Phosphatidylethanolamine (ditetradecanoyl, n-C14:0) [cytosol] -> ADP [cytosol] + H+ [cytosol] + Phosphate [cytosol] + Phosphatidylethanolamine (ditetradecanoyl, n-C14:0) [periplasm]. Phosphatidylethanolamine transport via ABC system (n-C14:0, periplasm), encoded by WP_012691967.1 or WP_012692580.1.
- ATP [cytosol] + H2O [cytosol] + Phosphatidylethanolamine (ditetradec-7-enoyl, n-C14:1) [cytosol] -> ADP [cytosol] + H+ [cytosol] + Phosphate [cytosol] + Phosphatidylethanolamine (ditetradec-7-enoyl, n-C14:1) [periplasm]. Phosphatidylethanolamine transport via ABC system (n-C14:1, periplasm), encoded by WP_012691967.1 or WP_012692580.1.
- ATP [cytosol] + H2O [cytosol] + Phosphatidylethanolamine (dihexadecanoyl, n-C16:0) [cytosol] -> ADP [cytosol] + H+ [cytosol] + Phosphate [cytosol] + Phosphatidylethanolamine (dihexadecanoyl, n-C16:0) [periplasm]. Phosphatidylethanolamine transport via ABC system (n-C16:0, periplasm), encoded by WP_012691967.1 or WP_012692580.1.
- ATP [cytosol] + H2O [cytosol] + Phosphatidylethanolamine (dihexadec-9enoyl, n-C16:1) [cytosol] -> ADP [cytosol] + H+ [cytosol] + Phosphate [cytosol] + Phosphatidylethanolamine (dihexadec-9enoyl, n-C16:1) [periplasm]. Phosphatidylethanolamine transport via ABC system (n-C16:1, periplasm), encoded by WP_012691967.1 or WP_012692580.1.
- ATP [cytosol] + H2O [cytosol] + Phosphatidylethanolamine (dioctadecanoyl, n-C18:0) [cytosol] -> ADP [cytosol] + H+ [cytosol] + Phosphate [cytosol] + Phosphatidylethanolamine (dioctadecanoyl, n-C18:0) [periplasm]. Phosphatidylethanolamine transport via ABC system (n-C18:0, periplasm), encoded by WP_012691967.1 or WP_012692580.1.
- ATP [cytosol] + H2O [cytosol] + Phosphatidylethanolamine (dioctadec-11-enoyl, n-C18:1) [cytosol] -> ADP [cytosol] + H+ [cytosol] + Phosphate [cytosol] + Phosphatidylethanolamine (dioctadec-11-enoyl, n-C18:1) [periplasm]. Phosphatidylethanolamine transport via ABC system (n-C18:1, periplasm), encoded by WP_012691967.1 or WP_012692580.1.
- ATP [cytosol] + H2O [cytosol] + Phosphatidylglycerol (didodecanoyl, n-C12:0) [cytosol] -> ADP [cytosol] + H+ [cytosol] + Phosphate [cytosol] + Phosphatidylglycerol (didodecanoyl, n-C12:0) [periplasm]. Phosphatidylglycerol transport via ABC system (n-C12:0, periplasm), encoded by WP_012691967.1 or WP_012692580.1.
- ATP [cytosol] + H2O [cytosol] + Phosphatidylglycerol (ditetradecanoyl, n-C14:0) [cytosol] -> ADP [cytosol] + H+ [cytosol] + Phosphate [cytosol] + Phosphatidylglycerol (ditetradecanoyl, n-C14:0) [periplasm]. Phosphatidylglycerol transport via ABC system (n-C14:0, periplasm), encoded by WP_012691967.1 or WP_012692580.1.
- ATP [cytosol] + H2O [cytosol] + Phosphatidylglycerol (ditetradec-7-enoyl, n-C14:1) [cytosol] -> ADP [cytosol] + H+ [cytosol] + Phosphate [cytosol] + Phosphatidylglycerol (ditetradec-7-enoyl, n-C14:1) [periplasm]. Phosphatidylglycerol transport via ABC system (n-C14:1, periplasm), encoded by WP_012691967.1 or WP_012692580.1.
- ATP [cytosol] + H2O [cytosol] + Phosphatidylglycerol (dihexadecanoyl, n-C16:0) [cytosol] -> ADP [cytosol] + H+ [cytosol] + Phosphate [cytosol] + Phosphatidylglycerol (dihexadecanoyl, n-C16:0) [periplasm]. Phosphatidylglycerol transport via ABC system (n-C16:0, periplasm), encoded by WP_012691967.1 or WP_012692580.1.
- ATP [cytosol] + H2O [cytosol] + Phosphatidylglycerol (dihexadec-9-enoyl, n-C16:1) [cytosol] -> ADP [cytosol] + H+ [cytosol] + Phosphate [cytosol] + Phosphatidylglycerol (dihexadec-9-enoyl, n-C16:1) [periplasm]. Phosphatidylglycerol transport via ABC system (n-C16:1, periplasm), encoded by WP_012691967.1 or WP_012692580.1.
- ATP [cytosol] + H2O [cytosol] + Phosphatidylglycerol (dioctadecanoyl, n-C18:0) [cytosol] -> ADP [cytosol] + H+ [cytosol] + Phosphate [cytosol] + Phosphatidylglycerol (dioctadecanoyl, n-C18:0) [periplasm]. Phosphatidylglycerol transport via ABC system (n-C18:0, periplasm), encoded by WP_012691967.1 or WP_012692580.1.
- ATP [cytosol] + H2O [cytosol] + Phosphatidylglycerol (dioctadec-11-enoyl, n-C18:1) [cytosol] -> ADP [cytosol] + H+ [cytosol] + Phosphate [cytosol] + Phosphatidylglycerol (dioctadec-11-enoyl, n-C18:1) [periplasm]. Phosphatidylglycerol transport via ABC system (n-C18:1, periplasm), encoded by WP_012691967.1 or WP_012692580.1.
- ATP [cytosol] + H2O [cytosol] + Phosphatidylglycerophosphate (ditetradec-7-enoyl, n-C14:1) [cytosol] -> ADP [cytosol] + H+ [cytosol] + Phosphate [cytosol] + Phosphatidylglycerophosphate (ditetradec-7-enoyl, n-C14:1) [periplasm]. Phosphatidylglycerophosphate transport via ABC system (n-C14:1, periplasm), encoded by WP_012691967.1 or WP_012692580.1.
- ATP [cytosol] + H2O [cytosol] + L-Prolinylglycine [periplasm] -> ADP [cytosol] + H+ [cytosol] + Phosphate [cytosol] + L-Prolinylglycine [cytosol]. L-Prolinylglycine (Pro-Gly) transport via ABC system (periplasm), encoded by (WP_012693030.1 and WP_012693031.1 and WP_012694716.1 and WP_012694864.1 and WP_012694865.1) or (WP_012693030.1 and WP_012693031.1 and WP_012694864.1 and WP_012694865.1 and WP_012695054.1).
- H+ [periplasm] + Psicoselysine [periplasm] -> H+ [cytosol] + Psicoselysine [cytosol]. Psicoselysine transport via proton symport (periplasm), no gene assigned.
- ATP [cytosol] + H2O [cytosol] + D-Ribose [periplasm] -> ADP [cytosol] + H+ [cytosol] + Phosphate [cytosol] + D-Ribose [cytosol]. D-ribose transport via ABC system (periplasm) (EC 3.6.3.17), encoded by WP_012692768.1 and WP_012695095.1 and WP_012695096.1.
- ATP [cytosol] + H2O [cytosol] + Salmochelin-S4 [cytosol] -> ADP [cytosol] + H+ [cytosol] + Phosphate [cytosol] + Salmochelin-S4 [periplasm]. Salmochelin S4 transport via ABC system periplasm, encoded by WP_012694106.1.
- D-tartrate [periplasm] <-> D-tartrate [cytosol]. D Tartrate facilitated transport periplasm, no gene assigned.
- H+ [periplasm] + Thymidine [periplasm] <-> H+ [cytosol] + Thymidine [cytosol]. Thymidine transport in via proton symport (periplasm), no gene assigned.
- ATP [cytosol] + H2O [cytosol] + L-Valine [periplasm] -> ADP [cytosol] + H+ [cytosol] + Phosphate [cytosol] + L-Valine [cytosol]. L-valine transport via ABC system (periplasm), encoded by (WP_012692433.1 and WP_012693301.1 and WP_012693302.1 and WP_012693304.1 and WP_012693554.1) or (WP_012692433.1 and WP_012693302.1 and WP_012693304.1 and WP_012693554.1 and WP_012693797.1) or (WP_012692678.1 and WP_012693255.1 and WP_012693301.1 and WP_012693302.1 and WP_012693517.1) or (WP_012692679.1 and WP_012692681.1 and WP_012693516.1 and WP_012693517.1 and WP_012693554.1) or (WP_012692679.1 and WP_012693301.1 and WP_012693302.1 and WP_012693554.1 and WP_012693556.1) or (WP_012692679.1 and WP_012693305.1 and WP_012693518.1 and WP_012694184.1 and WP_012695141.1) or (WP_012692681.1 and WP_012693301.1 and WP_012693304.1 and WP_012693517.1 and WP_012693554.1) or (WP_012693301.1 and WP_012693302.1 and WP_012693304.1 and WP_012693517.1 and WP_012693554.1) or (WP_012693301.1 and WP_012693302.1 and WP_012693304.1 and WP_012693554.1 and WP_012693556.1) or (WP_012693302.1 and WP_012693304.1 and WP_012693517.1 and WP_012693536.1 and WP_012695142.1) or (WP_012693302.1 and WP_012693304.1 and WP_012693517.1 and WP_012693554.1 and WP_012693797.1) or (WP_012693302.1 and WP_012693304.1 and WP_012693554.1 and WP_012693556.1 and WP_012693797.1).
- H+ [periplasm] + Arsenate [periplasm] <-> Arsenate [cytosol] + H+ [cytosol]. Arsenate reversible transport via symport (periplasm), encoded by WP_012692286.1.
- Arsenate [cytosol] + Sodium [periplasm] -> Sodium [cytosol] + Arsenate [periplasm]. Arsenate transporter via sodium antiport (periplasm), no gene assigned.
- Co2+ [cytosol] + H+ [periplasm] + Potassium [periplasm] -> H+ [cytosol] + Potassium [cytosol] + Co2+ [periplasm]. Cobalt transport out via proton antiporter (periplasm), no gene assigned.
- Potassium [cytosol] + Ammonium [periplasm] -> Ammonium [cytosol] + Potassium [periplasm]. Ammonium transport out via K+ antiport (periplasm), encoded by WP_012692015.1.
- ATP [cytosol] + H2O [cytosol] + L-Cysteine [periplasm] -> ADP [cytosol] + L-Cysteine [cytosol] + H+ [cytosol] + Phosphate [cytosol]. L-cysteine uptake via ABC system (periplasm) (EC 3.6.3.21), no gene assigned.
- L-Cysteine [cytosol] -> L-Cysteine [periplasm]. L-cysteine export via facilitated transport, encoded by WP_012692685.1.
- ATP [cytosol] + Reduced glutathione [cytosol] + H2O [cytosol] -> ADP [cytosol] + H+ [cytosol] + Phosphate [cytosol] + Reduced glutathione [periplasm]. Glutathione export via ABC system (cytoplasm to periplasm), encoded by WP_012694106.1.
- ATP [cytosol] + H2O [cytosol] + Reduced glutathione [periplasm] -> ADP [cytosol] + Reduced glutathione [cytosol] + H+ [cytosol] + Phosphate [cytosol]. Reduced glutathione via ABC system (periplasm), no gene assigned.
- ATP [cytosol] + H2O [cytosol] + L-Threonine [periplasm] -> ADP [cytosol] + H+ [cytosol] + Phosphate [cytosol] + L-Threonine [cytosol]. L-threonine transport via ABC system (periplasm), encoded by (WP_012692433.1 and WP_012693301.1 and WP_012693302.1 and WP_012693304.1 and WP_012693554.1) or (WP_012692433.1 and WP_012693302.1 and WP_012693304.1 and WP_012693554.1 and WP_012693797.1) or (WP_012692679.1 and WP_012692681.1 and WP_012693516.1 and WP_012693517.1 and WP_012693554.1) or (WP_012692679.1 and WP_012693301.1 and WP_012693302.1 and WP_012693554.1 and WP_012693556.1) or (WP_012692681.1 and WP_012693301.1 and WP_012693304.1 and WP_012693517.1 and WP_012693554.1) or (WP_012693301.1 and WP_012693302.1 and WP_012693304.1 and WP_012693517.1 and WP_012693554.1) or (WP_012693301.1 and WP_012693302.1 and WP_012693304.1 and WP_012693554.1 and WP_012693556.1) or (WP_012693302.1 and WP_012693304.1 and WP_012693517.1 and WP_012693536.1 and WP_012695142.1) or (WP_012693302.1 and WP_012693304.1 and WP_012693517.1 and WP_012693554.1 and WP_012693797.1) or (WP_012693302.1 and WP_012693304.1 and WP_012693554.1 and WP_012693556.1 and WP_012693797.1).
- L-Threonine [cytosol] + H+ [periplasm] -> H+ [cytosol] + L-Threonine [periplasm]. L-threonine efflux transport via proton antiport (periplasm), encoded by WP_012692852.1.

Genes: WP_012695158.1, WP_012692685.1, WP_012694188.1, WP_012693030.1, WP_012693031.1, WP_012694716.1, WP_012694864.1, WP_012694865.1, WP_012695054.1, WP_012692286.1, WP_012691937.1, WP_012691938.1, WP_012691939.1, WP_012691940.1, WP_012695313.1, WP_012692515.1, WP_012692768.1, WP_012695095.1, WP_012695096.1, WP_012692464.1, WP_012692465.1, WP_012692466.1, WP_012692752.1, WP_012694106.1, WP_012694727.1, WP_012695081.1, WP_012694962.1, WP_012692433.1, WP_012693301.1, WP_012693302.1, WP_012693304.1, WP_012693554.1, WP_012693797.1, WP_012692678.1, WP_012693255.1, WP_012693517.1, WP_012692679.1, WP_012692681.1, WP_012693516.1, WP_012693556.1, WP_012693305.1, WP_012693518.1, WP_012694184.1, WP_012695141.1, WP_012693536.1, WP_012695142.1, WP_012695195.1, WP_012692015.1, WP_012693923.1, WP_012692852.1, WP_012691967.1, WP_012692580.1

Subsystem: Transport, Inner Membrane